# Glyoxylate and dicarboxylate metabolism - Paraburkholderia ginsengisoli
KEGG pathway pgis00630
Organism: Paraburkholderia ginsengisoli (Prokaryotes > Bacteria > Betaproteobacteria > Paraburkholderia)
Genes are placed on KEGG's reference pathway by orthology. The organism may not use every step.
Class: Metabolism > Carbohydrate metabolism

Glyoxylate cycle (module M00012, complete in this genome):
Step 1: Acetyl-CoA + Oxaloacetate <=> Citrate. Citrate + CoA <=> Acetyl-CoA + H2O + Oxaloacetate (R00351, EC 2.3.3.1, 2.3.3.5). Catalysed by citrate synthase: I6I06_15485, gltA (I6I06_17240), I6I06_17965, I6I06_23125, gltA (I6I06_24020); 2-methylcitrate synthase: prpC (I6I06_17195), prpC (I6I06_18885).
Step 2: Citrate <=> cis-Aconitate. Citrate <=> cis-Aconitate + H2O (R01325, EC 4.2.1.3). Catalysed by aconitate hydratase: acnA (I6I06_17180).
Step 3: cis-Aconitate <=> Isocitrate. Isocitrate <=> cis-Aconitate + H2O (R01900, EC 4.2.1.3). Catalysed by aconitate hydratase: acnA.
Step 4: Isocitrate => Glyoxylate. Isocitrate <=> Succinate + Glyoxylate (R00479, EC 4.1.3.1). Catalysed by isocitrate/methylisocitrate lyase: aceA (I6I06_02700).
Step 5: Acetyl-CoA + Glyoxylate <=> (S)-Malate. (S)-Malate + CoA <=> Acetyl-CoA + H2O + Glyoxylate (R00472, EC 2.3.3.9). Catalysed by malate synthase: I6I06_02680, I6I06_04130.
Step 6: (S)-Malate <=> Oxaloacetate. (S)-Malate + NAD+ <=> Oxaloacetate + NADH + H+ (R00342, EC 1.1.1.37). Catalysed by malate dehydrogenase: I6I06_17205.

Photorespiration (module M00532, partly present):
Step 1: D-Ribulose 1,5-bisphosphate => 2-Phosphoglycolate + 3-Phospho-D-glycerate. D-Ribulose 1,5-bisphosphate + Oxygen <=> 3-Phospho-D-glycerate + 2-Phosphoglycolate (R03140, EC 4.1.1.39). Catalysed by ribulose-bisphosphate carboxylase large chain: I6I06_22545; ribulose-bisphosphate carboxylase small chain: I6I06_22540.
Step 2: 2-Phosphoglycolate => Glycolate. 2-Phosphoglycolate + H2O <=> Glycolate + Orthophosphate (R01334, EC 3.1.3.18). Catalysed by phosphoglycolate phosphatase: I6I06_00170, I6I06_13925, gph (I6I06_22675).
Step 3: Glycolate + Oxygen <=> Glyoxylate + Hydrogen peroxide (R00475, EC 1.1.3.15). Catalysed by glycolate dehydrogenase FAD-linked subunit: I6I06_09135; glycolate dehydrogenase FAD-binding subunit: glcE (I6I06_09140); glycolate dehydrogenase iron-sulfur subunit: glcF (I6I06_09145).
Step 4: Hydrogen peroxide => Oxygen. 2 Hydrogen peroxide <=> Oxygen + 2 H2O (R00009, EC 1.11.1.6). Catalysed by catalase: I6I06_09175, I6I06_21715, katE (I6I06_23625).
Step 5: From the product of step 3: Glyoxylate + L-Glutamate => 2-Oxoglutarate + Glycine. Glycine + 2-Oxoglutarate <=> Glyoxylate + L-Glutamate (R00372, EC 2.6.1.44, 2.6.1.-). Catalysed by alanine-glyoxylate transaminase / serine-glyoxylate transaminase / serine-pyruvate transaminase: I6I06_08790, I6I06_28265; 2-aminoadipate transaminase: I6I06_02565, I6I06_07400, I6I06_18030.
* Alternative to step 5: Glyoxylate => Glycine. L-Alanine + Glyoxylate <=> Pyruvate + Glycine (R00369, EC 2.6.1.44, 2.6.1.-). Catalysed by alanine-glyoxylate transaminase / serine-glyoxylate transaminase / serine-pyruvate transaminase: I6I06_08790, I6I06_28265; 2-aminoadipate transaminase: I6I06_02565, I6I06_07400, I6I06_18030.
Step 6: Glycine => L-Serine. 5,10-Methylenetetrahydrofolate + Glycine + H2O <=> Tetrahydrofolate + L-Serine (R00945, EC 2.1.2.1). Catalysed by glycine hydroxymethyltransferase: I6I06_08920, I6I06_22235.
Step 7: L-Serine + Glyoxylate <=> Hydroxypyruvate + Glycine (R00588, EC 2.6.1.45). Catalysed by alanine-glyoxylate transaminase / serine-glyoxylate transaminase / serine-pyruvate transaminase: I6I06_08790, I6I06_28265.
Step 8: Hydroxypyruvate => D-Glycerate. D-Glycerate + NAD+ <=> Hydroxypyruvate + NADH + H+ (R01388, EC 1.1.1.29, 1.1.1.81). Catalysed by glycerate dehydrogenase: I6I06_18730; glyoxylate/hydroxypyruvate/2-ketogluconate reductase: I6I06_00125, I6I06_03330; glyoxylate/hydroxypyruvate reductase: I6I06_10425. Alternatively: D-Glycerate + NADP+ <=> Hydroxypyruvate + NADPH + H+ (R01392, EC 1.1.1.79, 1.1.1.81). Catalysed by glyoxylate/hydroxypyruvate/2-ketogluconate reductase: I6I06_00125, I6I06_03330; glyoxylate/hydroxypyruvate reductase: I6I06_10425.
Step 9: D-Glycerate => 3-Phospho-D-glycerate. Reaction R01514. No gene is listed for this step.
Step 10: From the product of step 7: Glycine => Ammonia. Glycine + Tetrahydrofolate + NAD+ <=> 5,10-Methylenetetrahydrofolate + Ammonia + CO2 + NADH + H+ (R01221, EC 1.4.1.27). Catalysed by glycine cleavage system P protein (glycine dehydrogenase): gcvP (I6I06_11835); dihydrolipoyl dehydrogenase: lpdA (I6I06_01575), lpdA (I6I06_05605); glycine cleavage system T protein (aminomethyltransferase): gcvT (I6I06_11845); glycine cleavage system H protein: gcvH (I6I06_11840).

Further reactions:
* Acetyl-CoA => Acetoacetyl-CoA. 2 Acetyl-CoA <=> CoA + Acetoacetyl-CoA (R00238, EC 2.3.1.9). Catalysed by acetyl-CoA C-acetyltransferase: I6I06_04660, I6I06_04690, I6I06_05460, I6I06_10370, I6I06_17940, I6I06_25855.
* Acetoacetyl-CoA => (R)-3-Hydroxybutanoyl-CoA. (R)-3-Hydroxybutanoyl-CoA + NADP+ <=> Acetoacetyl-CoA + NADPH + H+ (R01977, EC 1.1.1.36). Catalysed by acetoacetyl-CoA reductase: I6I06_04685.
* (R)-Methylmalonyl-CoA <=> Succinyl-CoA (R00833, EC 5.4.99.2). Catalysed by methylmalonyl-CoA mutase: scpA (I6I06_02045).
* Glyoxylate => 2-Hydroxy-3-oxopropanoate. 2 Glyoxylate <=> 2-Hydroxy-3-oxopropanoate + CO2 (R00013, EC 4.1.1.47). Catalysed by tartronate-semialdehyde synthase: gcl (I6I06_05005).
* Formate <=> CO2. Formate + NAD+ <=> H+ + CO2 + NADH (R00519, EC 1.17.1.9). Catalysed by formate dehydrogenase major subunit: fdhF (I6I06_16420), fdnG (I6I06_18250); formate dehydrogenase iron-sulfur subunit: I6I06_16425, fdxH (I6I06_18255); formate dehydrogenase subunit delta: I6I06_16415; formate dehydrogenase subunit gamma: I6I06_16430, I6I06_18260.
* Oxalate => Oxalyl-CoA. ATP + Oxalate + CoA <=> AMP + Diphosphate + Oxalyl-CoA (R01558, EC 6.2.1.8). Catalysed by oxalate---CoA ligase: I6I06_29195.
* Oxalyl-CoA => Formyl-CoA. Oxalyl-CoA <=> Formyl-CoA + CO2 (R01908, EC 4.1.1.8). Catalysed by oxalyl-CoA decarboxylase: oxc (I6I06_25645).
* Formyl-CoA => Oxalyl-CoA + Formate. Formyl-CoA + Oxalate <=> Formate + Oxalyl-CoA (R07290, EC 2.8.3.16). Catalysed by formyl-CoA transferase: frc (I6I06_19175), frc (I6I06_25650).
* Glycolate <=> Glyoxylate. Glycolate + NADP+ <=> Glyoxylate + NADPH + H+ (R00465, EC 1.1.1.79). Catalysed by glyoxylate/hydroxypyruvate/2-ketogluconate reductase: I6I06_00125, I6I06_03330; glyoxylate/hydroxypyruvate reductase: I6I06_10425.
* Glycolate => Glyoxylate. Glycolate + Acceptor <=> Glyoxylate + Reduced acceptor (R00476, EC 1.1.99.14). Catalysed by glycolate dehydrogenase FAD-linked subunit: I6I06_09135; glycolate dehydrogenase FAD-binding subunit: glcE; glycolate dehydrogenase iron-sulfur subunit: glcF.
* Glycolate <=> Glyoxylate. Glycolate + NAD+ <=> Glyoxylate + NADH + H+ (R00717, EC 1.1.1.29). Catalysed by glycerate dehydrogenase: I6I06_18730.
* L-Glutamate => L-Glutamine. ATP + L-Glutamate + Ammonia <=> ADP + Orthophosphate + L-Glutamine (R00253, EC 6.3.1.2). Catalysed by glutamine synthetase: glnA (I6I06_01485), I6I06_24520.
* Hydroxypyruvate <=> 2-Hydroxy-3-oxopropanoate (R01394, EC 5.3.1.22). Catalysed by hydroxypyruvate isomerase: hyi (I6I06_05010).
* D-Glycerate <=> 2-Hydroxy-3-oxopropanoate. D-Glycerate + NAD+ <=> 2-Hydroxy-3-oxopropanoate + NADH + H+ (R01745, EC 1.1.1.60). Catalysed by 2-hydroxy-3-oxopropionate reductase: I6I06_05015, I6I06_21080.
* D-Glycerate <=> 2-Hydroxy-3-oxopropanoate. D-Glycerate + NADP+ <=> 2-Hydroxy-3-oxopropanoate + NADPH + H+ (R01747, EC 1.1.1.60). Catalysed by 2-hydroxy-3-oxopropionate reductase: I6I06_05015, I6I06_21080.
* D-Glycerate => 2-Phospho-D-glycerate. D-Glycerate + ATP <=> 2-Phospho-D-glycerate + ADP (R08572, EC 2.7.1.165). Catalysed by glycerate 2-kinase: I6I06_04490.
* Acetate => Acetyl-CoA. ATP + Acetate + CoA <=> AMP + Diphosphate + Acetyl-CoA (R00235, EC 6.2.1.1). Catalysed by acetyl-CoA synthetase: I6I06_01040, acs (I6I06_06355), I6I06_24130, acs (I6I06_24660).
* (R,R)-Tartaric acid <=> Oxaloacetate. (R,R)-Tartaric acid <=> Oxaloacetate + H2O (R00339, EC 4.2.1.32). Catalysed by L(+)-tartrate dehydratase beta subunit: I6I06_21425.
* 4-Hydroxy-2-oxoglutarate <=> Pyruvate + Glyoxylate (R00470, EC 4.1.3.42). Catalysed by 2-dehydro-3-deoxyphosphogluconate aldolase / (4S)-4-hydroxy-2-oxoglutarate aldolase: eda (I6I06_14560).
* N-Formylderivatives => Formate. N-Formyl-L-glutamate + H2O <=> Formate + L-Glutamate (R00525, EC 3.5.1.68). Catalysed by N-formylglutamate deformylase: hutG (I6I06_06040).
* N-Formylderivatives => Formate. 10-Formyltetrahydrofolate + H2O <=> Formate + Tetrahydrofolate (R00944, EC 3.5.1.10). Catalysed by formyltetrahydrofolate deformylase: purU (I6I06_09695), purU (I6I06_22285).
* N-Formylderivatives => Formate. L-Formylkynurenine + H2O <=> Formate + L-Kynurenine (R01959, EC 3.5.1.9). Catalysed by arylformamidase: kynB (I6I06_15270).
* meso-Tartaric acid <=> 2-Hydroxy-3-oxosuccinate. meso-Tartaric acid + NAD+ <=> 2-Hydroxy-3-oxosuccinate + NADH + H+ (R02545, EC 1.1.1.93). Catalysed by tartrate dehydrogenase/decarboxylase / D-malate dehydrogenase: I6I06_18875, I6I06_22130.
* (R,R)-Tartaric acid <=> 2-Hydroxy-3-oxosuccinate. (R,R)-Tartaric acid + NAD+ <=> 2-Hydroxy-3-oxosuccinate + NADH + H+ (R06180, EC 1.1.1.93). Catalysed by tartrate dehydrogenase/decarboxylase / D-malate dehydrogenase: I6I06_18875, I6I06_22130.

Compounds on the reference map, across all species:
Oxygen; CO2; Ammonia; Pyruvate; Acetyl-CoA; L-Glutamate; 2-Oxoglutarate; Hydrogen peroxide; Acetate; Oxaloacetate; Glycine; Succinate; Glyoxylate; Formate; L-Glutamine; L-Serine; Succinyl-CoA; Propanoyl-CoA; Glycerone phosphate; Butanoyl-CoA; (S)-Malate; Citrate; Glycolate; Hydroxypyruvate; 3-Phospho-D-glycerate; Oxalate; D-Glycerate; Glycolaldehyde; Isocitrate; Oxalyl-CoA; Acetoacetyl-CoA; cis-Aconitate; meso-Tartaric acid; 2-Phospho-D-glycerate; (S)-Methylmalonyl-CoA; Formyl-CoA; Crotonoyl-CoA; Pentanoyl-CoA; (R,R)-Tartaric acid; Dihydroxyfumarate; 2-Phosphoglycolate; 4-Hydroxy-2-oxoglutarate; 2-Hydroxy-3-oxopropanoate; D-Ribulose 1,5-bisphosphate; (R)-Methylmalonyl-CoA; Ethylene glycol; Mesaconate; 3-Ethylmalate; 3-Oxalomalate; 3-Propylmalate; Formyl phosphate; 2-Hydroxy-3-oxoadipate; 2-Hydroxy-3-oxosuccinate; trans-2,3-Epoxysuccinate; (R)-3-Hydroxybutanoyl-CoA; L-threo-3-Methylaspartate; L-Malyl-CoA; L-erythro-3-Methylmalyl-CoA; 2-Methylfumaryl-CoA; N-Formylderivatives; (2S)-Ethylmalonyl-CoA; (2S)-Methylsuccinyl-CoA; (2R)-Ethylmalonyl-CoA; D-Ribulose 1-phosphate

Modules complete in this genome:
* Glyoxylate cycle (M00012)
* Glycine cleavage system (M00621)

Related pathways:
* Glycolysis / Gluconeogenesis; Citrate cycle (TCA cycle); Pentose phosphate pathway; Ascorbate and aldarate metabolism; Fatty acid degradation; Purine metabolism; Alanine, aspartate and glutamate metabolism; Glycine, serine and threonine metabolism; Pyruvate metabolism; Carbon fixation in photosynthetic organisms; Vitamin B6 metabolism; Nitrogen metabolism
